CH25H
Organism: Homo sapiens
Evidence: text mining, prediction, high-throughput screens or automatic expansion of pathway diagrams; not curated as such by hand
Identifier: O95992
Protein name: Cholesterol 25-hydroxylase

Text-mined or predicted regulation:
- ATF3 (Cyclic AMP-dependent transcription factor ATF-3) induces transcription of CH25H [ExTRI; PMID 22473958]
- STAT1 (Signal transducer and activator of transcription 1-alpha/beta) induces transcription of CH25H [GEREDB, PAZAR, DoRothEA confidence D; PMID 20699362]
- Transcription factors without a cited paper, each regulates transcription of CH25H: CEBPA, E2F4, ETS1, FOXA1, TAL1 [PAZAR, DoRothEA confidence D]